Organism: Allium sativum
Source: MapMan bin assignment (PLAZA 5.0)

Genes assigned to this bin (1):
- Asa2G05395

MapMan bin: Protein modification > methylation > type-II arginine N-methyltransferase (PRMT7)
Identifier: 18.10.3
Parent bin: Protein modification > methylation
